Glutathione metabolism in Megamonas funiformis YIT 11815
Subsystem of AGORA2 Megamonas funiformis YIT 11815, a genome-scale metabolic model of Megamonas funiformis YIT 11815, version 2.01. It holds 3 reactions and 5 genes.
Reactions are grouped by the subsystem they have in other AGORA2 strains.

1. Alanyl Aminopeptidase (Cys-Gly) (AMPTASECG), EC 3.4.11.1, 3.4.11.2, 3.4.11.23, 3.4.13.-, 3.4.13.18
   L-cysteinylglycine + H2O => L-cysteine + Glycine  (cytoplasm)
   Genes: g.27486.CDS.1672 or g.27486.CDS.564 or g.27486.CDS.2270 or g.27486.CDS.305

2. 5-Oxoproline Amidohydrolase (ATP-Hydrolysing) (Ir) (OPAHir), EC 3.5.2.9
   5-oxoprolinate + ATP + 2 H2O => ADP + L-glutamate + H+ + phosphate  (cytoplasm)
   Genes: g.27486.CDS.1185

3. Gamma-glutamyltransferase (GGTA), EC 2.3.2.2
   L-cysteinylglycine + L-glutamate => Reduced glutathione + H2O  (cytoplasm)